# External stimuli response > light > red/far red light > phytochrome-mediated agravitropism > regulator (GIL1)

Organism: Miscanthus sinensis
Source: MapMan bin assignment (PLAZA 5.0)

Genes assigned to this bin (2):
- Misin01G022800
- Misin02G017600

Identifier: 26.1.1.8.1
Parent bin: External stimuli response > light > red/far red light > phytochrome-mediated agravitropism
